MapMan bin: Vesicle trafficking > post-Golgi trafficking > clathrin coated vesicle (CCV) machinery > AP-2 cargo adaptor complex > large subunit alpha (AP2A)
Species: Elaeis guineensis
Database: MapMan bin assignment (PLAZA 5.0)
Identifier: 22.3.1.3.1
Parent bin: Vesicle trafficking > post-Golgi trafficking > clathrin coated vesicle (CCV) machinery > AP-2 cargo adaptor complex

Genes assigned to this bin (2):
- p5.00_sc00348_p0006
- p5.00_sc00002_p0267
